Organism: Durio zibethinus
Source: MapMan bin assignment (PLAZA 5.0)

Genes assigned to this bin (2):
- Duzib160G0935
- Duzib192G0960

MapMan bin: Cell cycle organisation > DNA replication > preinitiation > MCM replicative DNA helicase complex > component MCM3
Identifier: 13.2.1.2.2
Parent bin: Cell cycle organisation > DNA replication > preinitiation > MCM replicative DNA helicase complex
